RNA processing > organelle machinery > RNA modification > C-to-U RNA editing > RNA editing factor (OZ)
Sequoiadendron giganteum, MapMan bin assignment (PLAZA 5.0)

Identifier: 16.11.3.3.3
Parent bin: RNA processing > organelle machinery > RNA modification > C-to-U RNA editing

Genes assigned to this bin (7):
SEGI_07835, SEGI_35734, SEGI_36567, SEGI_37440, SEGI_38156, SEGI_40519, SEGI_40812
